Terpenoid backbone biosynthesis in Chlorogloeopsis fritschii PCC 6912
Subsystem of EMBL GEMs Chlorogloeopsis fritschii PCC 6912, a genome-scale metabolic model of Chlorogloeopsis fritschii PCC 6912. It holds 3 reactions and 2 genes.
The model file names no subsystems; reactions are grouped by the subsystem or pathway that their identifiers have in BiGG, VMH, KEGG or MetaCyc, so a group may be only a fragment of its pathway.

1. 2C-methyl-D-erythritol 2,4 cyclodiphosphate dehydratase
   2-C-methyl-D-erythritol 2,4-cyclodiphosphate + NADPH → 1-hydroxy-2-methyl-2-(E)-butenyl 4-diphosphate + H2O + NADP+  (cytosol)
   Genes: WP_016872669.1

2. 1-hydroxy-2-methyl-2-(E)-butenyl 4-diphosphate reductase (dmpp), EC 1.17.1.2
   H+ + 1-hydroxy-2-methyl-2-(E)-butenyl 4-diphosphate + NADPH → Dimethylallyl diphosphate + H2O + NADP+  (cytosol)
   Genes: WP_016872697.1

3. 1-hydroxy-2-methyl-2-(E)-butenyl 4-diphosphate reductase (ipdp), EC 1.17.1.2
   H+ + 1-hydroxy-2-methyl-2-(E)-butenyl 4-diphosphate + NADPH → H2O + Isopentenyl diphosphate + NADP+  (cytosol)
   Genes: WP_016872697.1

Genes: WP_016872697.1, WP_016872669.1